Metabolic network seed_Seed122586_1 of Neisseria meningitidis serogroup B (strain ATCC BAA-335 / MC58): one group of reactions.

- S-Adenosyl-L-homocysteine homocysteinylribohydrolase (rxn00143): S-adenosyl-L-homocysteine + H2O <=> S-(5-deoxy-D-ribos-5-yl)-L-homocysteine + adenine [cytoplasm]. Genes: peg.743
- Methylthioadenosine methylthioribohydrolase (rxn01021): S-methyl-5'-thioadenosine + H2O <=> adenine + 5-(methylsulfanyl)-D-ribose [cytoplasm]. Genes: peg.743

Group: Hydrolases: glycosylases (EC 3.2)
